# Protein biosynthesis > aminoacyl-tRNA synthetase activities > phenylalanine-tRNA ligase heterodimer > subunit alpha

Organism: Amborella trichopoda
Source: MapMan bin assignment (PLAZA 5.0)

Genes assigned to this bin (2):
- ATR0051G048
- ATR1101G101

Identifier: 17.2.16.1
Parent bin: Protein biosynthesis > aminoacyl-tRNA synthetase activities > phenylalanine-tRNA ligase heterodimer
